One subsystem of AGORA2 Clostridium cochlearium NCTC13027, a genome-scale metabolic model of Clostridium cochlearium NCTC13027, version 2.01: 15 reactions and 1 gene.

reaction | equation | compartment | EC | gene rule | PMID
Chorismate pyruvate lyase | chorismate → 4-hydroxybenzoate + Pyruvate | cytosol | 4.1.3.40 | - | -
Hydroxybenzoate octaprenyltransferase | 4-hydroxybenzoate + all-trans-Octaprenyl diphosphate → 3-Octaprenyl-4-hydroxybenzoate + Diphosphate | cytosol | 2.5.1.39 | - | -
Octaprenyl-hydroxybenzoate decarboxylase | 3-Octaprenyl-4-hydroxybenzoate + H+ → 2-Octaprenylphenol + CO2 | cytosol | 4.1.1.- | - | -
2-Octaprenylphenol hydroxylase (anaerobic) | 2-Octaprenylphenol + 2 ATP + 3 H2O + NAD+ → 2-Octaprenyl-6-hydroxyphenol + 2 ADP + 3 H+ + NADH + 2 phosphate | cytosol | - | - | -
2-octaprenyl-6-hydroxyphenol methylase | 2-Octaprenyl-6-hydroxyphenol + S-Adenosyl-L-methionine → 2-Octaprenyl-6-methoxyphenol + S-Adenosyl-L-homocysteine + H+ | cytosol | 2.1.1.222, 2.1.1.64 | - | -
2-octaprenyl-6-methoxyphenol hydroxylase (anaerobic) | 2-Octaprenyl-6-methoxyphenol + 2 ATP + 3 H2O + NAD+ → 2-Octaprenyl-6-methoxy-1,4-benzoquinol + 2 ADP + 3 H+ + NADH + 2 phosphate | cytosol | 1.14.13.- | - | -
2-Octaprenyl-6-methoxy-benzoquinol methylase | 2-Octaprenyl-6-methoxy-1,4-benzoquinol + S-Adenosyl-L-methionine → 2-Octaprenyl-3-methyl-6-methoxy- 1,4-benzoquinol + S-Adenosyl-L-homocysteine + H+ | cytosol | 2.1.1.201 | - | -
2-Octaprenyl-3-methyl-6-methoxy-1,4-benzoquinol hydroxylase (anaerobic) | 2-Octaprenyl-3-methyl-6-methoxy- 1,4-benzoquinol + 2 ATP + 3 H2O + NAD+ → 2-Octaprenyl-3-methyl-5-hydroxy-6-methoxy-1,4-benzoquinol + 2 ADP + 3 H+ + NADH + 2 phosphate | cytosol | 1.14.13.- | - | -
3-Dimethylubiquinonol 3-methyltransferase | 2-Octaprenyl-3-methyl-5-hydroxy-6-methoxy-1,4-benzoquinol + S-Adenosyl-L-methionine → S-Adenosyl-L-homocysteine + H+ + Ubiquinol-8 | cytosol | 2.1.1.64 | - | -
S-adenosylmethione:2-demthylmenaquinone methyltransferase (menaquinone 7), reversed | S-Adenosyl-L-homocysteine + H+ + Menaquinone 7 → 2-Demethylmenaquinone 7 + S-Adenosyl-L-methionine | cytosol | 2.1.1.163 | - | -
1,4-dihydroxy-2-naphthoate polyprenyltransferase | 2-Demethylmenaquinone 7 + CO2 + NADH + Diphosphate → 1,4-Dihydroxy-2-naphthoate + all-trans-Heptaprenyl diphosphate + NAD+ | cytosol | 2.5.1.74 | - | -
1,4-dihydroxy-2-naphthoate octaprenyltransferase | 1,4-Dihydroxy-2-naphthoate + H+ + all-trans-Octaprenyl diphosphate → 2-Demethylmenaquinol 8 + CO2 + Diphosphate | cytosol | 2.5.1.74 | - | -
S-adenosylmethione:2-demthylmenaquinole methyltransferase (menaquinone 8) | 2-Demethylmenaquinol 8 + S-Adenosyl-L-methionine → S-Adenosyl-L-homocysteine + H+ + Menaquinol 8 | cytosol | 2.1.1.163 | - | -
2-heptaprenyl-1,4-naphthoquinone methyltransferase (EC 2.1.1.163) | S-Adenosyl-L-methionine + Demethylphylloquinone ⇌ S-Adenosyl-L-homocysteine + H+ + phylloquinone | cytosol | 2.1.1.- | CKV72_RS08045 | -
S-adenosylmethione:2-demthylmenaquinone methyltransferase (menaquinone 8) | 2-Demethylmenaquinone 8 + S-Adenosyl-L-methionine → S-Adenosyl-L-homocysteine + H+ + Menaquinone 8 | cytosol | - | CKV72_RS08045 | -

Subsystem: Ubiquinone and other terpenoid-quinone biosynthesis